MapMan bin: Cell division > meiotic recombination > meiotic double strand break initiation > meiotic topoisomerase-VI complex > component b/MTOP6b
Species: Lotus japonicus
Database: MapMan bin assignment (MapMan store resource 543)
Identifier: 13.3.2.1.2
Parent bin: Cell division > meiotic recombination > meiotic double strand break initiation > meiotic topoisomerase-VI complex

Genes assigned to this bin (1):
- lotjagi2g1v0320900
